Glycolysis in Aminivibrio pyruvatiphilus

Class: Carbohydrate degradation. Proteins placed by automatic annotation (unreviewed entries).

Sub-pathway: D-glyceraldehyde 3-phosphate and glycerone phosphate from D-glucose
Step 2 of 4: glucose-6-phosphate isomerase (EC 5.3.1.9). Genes: pgi (C8D99_12125, A0A4R8M2Q5)
  alpha-D-glucose 6-phosphate = beta-D-fructose 6-phosphate [RHEA:11816]
Step 3 of 4: diphosphate--fructose-6-phosphate 1-phosphotransferase (EC 2.7.1.90). Genes: pfp (C8D99_10347, A0A4R8MEM4)
  beta-D-fructose 6-phosphate + diphosphate = beta-D-fructose 1,6-bisphosphate + phosphate + H(+) [RHEA:13613]
Step 3 of 4: 6-phosphofructokinase (EC 2.7.1.11). Genes: pfkA (C8D99_101265, A0A4R8MM64)
  beta-D-fructose 6-phosphate + ATP = beta-D-fructose 1,6-bisphosphate + ADP + H(+) [RHEA:16109]

Sub-pathway: D-glyceraldehyde 3-phosphate from glycerone phosphate
Step 1 of 1: triose-phosphate isomerase (EC 5.3.1.1). Genes: tpiA (C8D99_1198, A0A4R8M5F6)
  D-glyceraldehyde 3-phosphate = dihydroxyacetone phosphate [RHEA:18585]

Sub-pathway: pyruvate from D-glyceraldehyde 3-phosphate
Step 2 of 5: phosphoglycerate kinase (EC 2.7.2.3). Genes: pgk (C8D99_1199, A0A4R8M5Z2)
  (2R)-3-phosphoglycerate + ATP = (2R)-3-phospho-glyceroyl phosphate + ADP [RHEA:14801]
Step 4 of 5: phosphopyruvate hydratase (EC 4.2.1.11). Genes: eno (C8D99_10969, A0A4R8M4K8)
  (2R)-2-phosphoglycerate = phosphoenolpyruvate + H2O [RHEA:10164]
Step 5 of 5: pyruvate kinase (EC 2.7.1.40). Genes: C8D99_11085 (A0A4V3HG50)
  pyruvate + ATP = phosphoenolpyruvate + ADP + H(+) [RHEA:18157]
